Nitrate reduction (denitrification) in Allobosea vaviloviae

Class: Nitrogen metabolism. Proteins placed by automatic annotation (unreviewed entries).

Sub-pathway: dinitrogen from nitrate
Step 2 of 4: nitrite reductase (NO-forming) (EC 1.7.2.1). Genes: AE618_13735 (A0A0N0MBW9)
  nitric oxide + Fe(III)-[cytochrome c] + H2O = Fe(II)-[cytochrome c] + nitrite + 2 H(+) [RHEA:15233]
